Organism: Zea mays
Source: MaizeCyc Gramene table (computationally predicted pathway/genome database)

Steps:
1. L-phenylalanine => trans-cinnamate + ammonium (EC 4.3.1.25, 4.3.1.24)
   enzyme: Phenylalanine ammonia-lyase, encoded by GBWI-67703, GBWI-78317, GBWI-70761, GBWI-67701, GBWI-70762, GBWI-70760
   enzyme: phenylalanine ammonia lyase, encoded by GBWI-67700
   enzyme: Phosphopyruvate hydratase, encoded by GBWI-78316
2. H+ + trans-cinnamate + dioxygen + NADPH => H2O + NADP+ + 4-coumarate (EC 1.14.13.11)
   enzyme: Trans-cinnamate 4-monooxygenase, encoded by GBWI-57469

Genes (9): GBWI-67703, GBWI-78317, GBWI-67700, GBWI-70761, GBWI-78316, GBWI-67701, GBWI-70762, GBWI-70760, GBWI-57469

This is the pathway phenylpropanoid biosynthesis, initial reactions

Identifier: PWY1F-467
Pathway class: Cinnamate Biosynthesis
Linked pathways: 4-coumarate -> free phenylpropanoid acid biosynthesis -> phenylpropanoid biosynthesis -> flavonoid biosynthesis
Evidence in the reference record: experimental
References: PMID 15276452, 9449848, 9235908

Summary (from the reference record of this pathway):
The enzyme catalyzing the reaction from phenylalanin to trans-cinnamate, i.e. phenylalanine ammonia-lyase (PAL) has been characterized in Arabidopsis thaliana [PMID 15276452]. The next step is catalyzed by a cytochrome P450 dependent monooxygenase, i.e. cinnamate-4-hydroxylase that has been found together with its corresponding reductase in Arabidopsis. Its molecular function has been confirmed as recombinant proteins in yeast [PMID 9449848] [PMID 9235908]. Coumarate is a branching compound that gives rise to a variety of secondary compounds such as flavonoids, stilbenes and lignin.
